Carbohydrate-active enzymes of one genome, by CAZy family (locus or protein name [GenBank protein]).
Glycoside Hydrolases (GH) in 58 proteins; GlycosylTransferases (GT) in 71 proteins; Carbohydrate Esterases (CE) in 7 proteins; Carbohydrate-Binding Modules (CBM) in 14 proteins

GH3 (2): NFI99_19140 (NagZ) [USS46996.1]; NFI99_10015 [USS42526.1]
GH8 (1): NFI99_11035 (BcsZ) [USS42710.1]
GH12 (1): NFI99_06215 [USS41861.1]
GH13 (2): NFI99_08080 (TreS) [USS42189.1]; NFI99_08105 (TreY) [USS42194.1]
GH15 (1): NFI99_27375 [USS45304.1]
GH18 (1): NFI99_02895 [USS43435.1]
GH19 (2): NFI99_23510 [USS44598.1]; NFI99_04610 [USS43736.1]
GH23 (5): NFI99_31010 [USS45983.1]; NFI99_18195 [USS46825.1]; NFI99_13305 [USS44374.1]; NFI99_03160 [USS43480.1]; NFI99_11560 [USS42809.1]
GH23+CBM50+CBM50 (1): NFI99_19960 [USS47146.1]
GH24 (1): NFI99_23265 [USS47748.1]
GH27+CBM35+CBM35 (1): NFI99_10840 [USS42673.1]
GH28 (4): NFI99_23930 [USS44678.1]; NFI99_09865 [USS42497.1]; NFI99_03570 [USS43551.1]; NFI99_03650 [USS43983.1]
GH31 (1): NFI99_02125 [USS43298.1]
GH33 (1): NFI99_07885 [USS44034.1]
GH37 (1): NFI99_09365 (TreA) [USS44062.1]
GH42 (2): NFI99_22785 [USS47637.1]; NFI99_02030 [USS43968.1]
GH53 (1): NFI99_02040 [USS43282.1]
GH54+CBM42 (1): NFI99_05140 [USS43830.1]
GH55 (1): NFI99_24110 [USS44713.1]
GH64 (1): NFI99_30655 [USS45915.1]
GH73 (1): NFI99_30935 (FlgJ) [USS45968.1]
GH77 (1): NFI99_08100 (MalQ) [USS42193.1]
GH102 (1): NFI99_16445 [USS46505.1]
GH103 (1): NFI99_18730 (MltB) [USS46920.1]
GH108 (3): NFI99_27555 [USS45339.1]; NFI99_13600 [USS44310.1]; NFI99_19655 [USS47089.1]
GH127 (1): NFI99_02730 [USS43404.1]
GH135 (1): NFI99_01745 [USS43235.1]
GH166+CE21 (2): NFI99_29340 [USS45668.1]; NFI99_06150 [USS41849.1]
GH176 (1): NFI99_09420 [USS42416.1]
GHnc (8): NFI99_14420 [USS46132.1]; NFI99_23575 [USS44611.1]; NFI99_03575 [USS43552.1]; NFI99_03025 [USS43458.1]; NFI99_04600 [USS43735.1]; NFI99_04540 [USS43723.1]; NFI99_15045 [USS46248.1]; NFI99_24625 (MltG) [USS44807.1]
GHnc+GH13 (1): NFI99_08075 [USS42188.1]
GT1 (2): NFI99_02870 [USS43432.1]; NFI99_03405 [USS43522.1]
GT2 (16): NFI99_23960 [USS44684.1]; NFI99_17885 [USS46773.1]; NFI99_17930 [USS46782.1]; NFI99_24465 [USS44777.1]; NFI99_12880 [USS44173.1]; NFI99_23990 [USS44690.1]; NFI99_19720 [USS47101.1]; NFI99_17925 [USS46781.1]; NFI99_17965 [USS46789.1]; NFI99_27305 [USS45291.1]; NFI99_12015 [USS42895.1]; NFI99_02880 [USS43433.1]; NFI99_08530 [USS42265.1]; NFI99_11025 (BcsA) [USS42709.1]; NFI99_11800 [USS42854.1]; NFI99_12020 [USS42896.1]
GT2+GT2 (1): NFI99_17890 [USS46774.1]
GT4 (15): NFI99_17915 [USS46779.1]; NFI99_29365 (PelF) [USS45673.1]; NFI99_23970 [USS44686.1]; NFI99_24000 [USS44692.1]; NFI99_17525 [USS46707.1]; NFI99_19250 [USS47011.1]; NFI99_27125 [USS45257.1]; NFI99_17530 [USS46708.1]; NFI99_17960 [USS46788.1]; NFI99_17495 [USS47680.1]; NFI99_14870 [USS46215.1]; NFI99_24585 [USS44801.1]; NFI99_08510 [USS42261.1]; NFI99_08515 [USS42262.1]; NFI99_06125 (PelF) [USS41844.1]
GT4+GT2+GT4 (1): NFI99_17510 [USS46704.1]
GT4+GT4 (1): NFI99_04335 [USS43688.1]
GT5 (1): NFI99_23135 (GlgA) [USS44532.1]
GT9 (6): NFI99_23995 [USS44691.1]; NFI99_23980 [USS44688.1]; NFI99_17980 (WaaC) [USS46792.1]; NFI99_27320 [USS45294.1]; NFI99_20695 [USS47280.1]; NFI99_29225 (WaaF) [USS45650.1]
GT19 (1): NFI99_25105 (LpxB) [USS44894.1]
GT20 (4): NFI99_19240 (OtsA) [USS47009.1]; NFI99_28135 (OtsA) [USS45446.1]; NFI99_09025 (OtsA) [USS42353.1]; NFI99_09590 (OtsA) [USS42446.1]
GT21 (2): NFI99_19295 (HpnI) [USS47020.1]; NFI99_01800 (HpnI) [USS43246.1]
GT28 (1): NFI99_16560 (MurG) [USS46523.1]
GT30 (1): NFI99_17990 (WaaA) [USS46794.1]
GT41 (1): NFI99_14825 [USS46207.1]
GT51 (5): NFI99_15615 [USS46345.1]; NFI99_24905 [USS44856.1]; NFI99_16825 (MtgA) [USS46572.1]; NFI99_06515 (PbpC) [USS44016.1]; NFI99_11895 [USS42871.1]
GT60 (1): NFI99_00730 [USS43052.1]
GT83 (1): NFI99_24450 [USS44774.1]
GT104 (1): NFI99_19155 (EarP) [USS46999.1]
GT107+GT107 (1): NFI99_17490 [USS46701.1]
GT119 (2): NFI99_31385 (RodA) [USS46054.1]; NFI99_16555 (FtsW) [USS46522.1]
GT121 (1): NFI99_27315 [USS45293.1]
GT140 (1): NFI99_28065 [USS45433.1]
GTnc (4): NFI99_27310 [USS45292.1]; NFI99_17910 [USS46778.1]; NFI99_24035 [USS44699.1]; NFI99_08525 [USS42264.1]
CE4 (1): NFI99_24975 (PuuE) [USS44870.1]
CE8 (1): NFI99_09855 [USS42495.1]
CE9 (1): NFI99_30110 (NagA) [USS47812.1]
CE11 (2): NFI99_17570 [USS46714.1]; NFI99_16595 (LpxC) [USS46529.1]
CBM32+GH29+CBM13 (1): NFI99_02770 [USS43412.1]
CBM48+GH13 (4): NFI99_03645 (GlgX) [USS43564.1]; NFI99_08090 (GlgX) [USS42191.1]; NFI99_08085 (GlgB) [USS42190.1]; NFI99_08095 (TreZ) [USS42192.1]
CBM50 (5): NFI99_20375 [USS47225.1]; NFI99_21170 [USS47360.1]; NFI99_24300 [USS47759.1]; NFI99_03955 [USS43623.1]; NFI99_05745 [USS43940.1]

This is Burkholderia glumae GR20004.